Organism: Sorghum bicolor
Source: MapMan bin assignment (PLAZA 5.0)

Component (1):
- LOC8082662 (nuclear cap-binding protein subunit 1)

Component (1):
- LOC8059673 (nuclear cap-binding protein subunit 2)

MapMan bin: RNA processing > RNA 5'-end capping > CBP80-CBP20 mRNA Cap-Binding complex (CBC)
Identifier: 16.1.3
Parent bin: RNA processing > RNA 5'-end capping
Child terms with annotated genes: RNA processing > RNA 5'-end capping > CBP80-CBP20 mRNA Cap-Binding complex (CBC) > component CBP80 (1); RNA processing > RNA 5'-end capping > CBP80-CBP20 mRNA Cap-Binding complex (CBC) > component CBP20 (1)
